# Nutrient uptake > phosphorus assimilation > phosphate uptake

Organism: Lupinus albus
Source: MapMan bin assignment (PLAZA 5.0)

Nutrient uptake > phosphorus assimilation > phosphate uptake > phosphate transporter (PHT1) (11):
- Lalb_Chr25g0289981
- Lalb_Chr02g0152391
- Lalb_Chr04g0259111
- Lalb_Chr09g0328731
- Lalb_Chr17g0337571
- Lalb_Chr05g0219741
- Lalb_Chr02g0150461
- Lalb_Chr01g0019671
- Lalb_Chr21g0313831
- Lalb_Chr21g0312321
- Lalb_Chr10g0094631

Nutrient uptake > phosphorus assimilation > phosphate uptake > phosphate transporter (PHO1) (11):
Lalb_Chr03g0037331, Lalb_Chr04g0255151, Lalb_Chr05g0220251, Lalb_Chr05g0229131, Lalb_Chr05g0229141, Lalb_Chr06g0169211, Lalb_Chr06g0169221, Lalb_Chr10g0099621, Lalb_Chr16g0385711, Lalb_Chr17g0341811, Lalb_Chr21g0312171

Nutrient uptake > phosphorus assimilation > phosphate uptake > phosphate transporter trafficking factor (PHF1) (2):
Lalb_Chr06g0170071 Lalb_Chr02g0151201

Identifier: 25.3.2
Parent bin: Nutrient uptake > phosphorus assimilation
Child terms with annotated genes: Nutrient uptake > phosphorus assimilation > phosphate uptake > phosphate transporter (PHT1) (11); Nutrient uptake > phosphorus assimilation > phosphate uptake > phosphate transporter (PHO1) (11); Nutrient uptake > phosphorus assimilation > phosphate uptake > phosphate transporter trafficking factor (PHF1) (2)
